A KEGG organism pathway
Organism: Marivirga harenae (Prokaryotes > Bacteria > Bacteroidota > Marivirga)
Derived from the reference map by orthology, which does not show that the pathway is active here.

Reactions
  Acetyl-CoA <=> Acetoacetyl-CoA. 2 Acetyl-CoA <=> CoA + Acetoacetyl-CoA (R00238, EC 2.3.1.9). Catalysed by acetyl-CoA C-acetyltransferase: Q3Y49_00860, Q3Y49_05105.
  (S)-3-Hydroxy-3-methylglutaryl-CoA => Acetoacetate + Acetyl-CoA. (S)-3-Hydroxy-3-methylglutaryl-CoA <=> Acetyl-CoA + Acetoacetate (R01360, EC 4.1.3.4). Catalysed by hydroxymethylglutaryl-CoA lyase: Q3Y49_16420.
  Succinate semialdehyde => Succinate. Succinate semialdehyde + NAD+ + H2O <=> Succinate + NADH + H+ (R00713, EC 1.2.1.16). Catalysed by succinate-semialdehyde dehydrogenase / glutarate-semialdehyde dehydrogenase: Q3Y49_13815.
  Succinate semialdehyde => Succinate. Succinate semialdehyde + NADP+ + H2O <=> Succinate + NADPH + H+ (R00714, EC 1.2.1.16, 1.2.1.79). Catalysed by succinate-semialdehyde dehydrogenase / glutarate-semialdehyde dehydrogenase: Q3Y49_13815.
  Acetoacetate <=> Acetoacetyl-CoA. Succinyl-CoA + Acetoacetate <=> Succinate + Acetoacetyl-CoA (R00410, EC 2.8.3.5). Catalysed by 3-oxoacid CoA-transferase subunit A: Q3Y49_16255; 3-oxoacid CoA-transferase subunit B: Q3Y49_16260.
  Succinate <=> Fumarate. Quinone + Succinate <=> Hydroquinone + Fumarate (R02164, EC 1.3.5.1). Catalysed by succinate dehydrogenase flavoprotein subunit: Q3Y49_01815; succinate dehydrogenase iron-sulfur subunit: Q3Y49_01810; succinate dehydrogenase cytochrome b subunit: Q3Y49_01820.
  Pyruvate => (S)-2-Acetolactate. (S)-2-Acetolactate + CO2 <=> 2 Pyruvate (R00226, EC 2.2.1.6). Catalysed by acetolactate synthase I/II/III large subunit: ilvB (Q3Y49_01955); acetolactate synthase I/III small subunit: ilvN (Q3Y49_01950).
  Pyruvate => Acetyl-CoA. 2 Reduced ferredoxin + Acetyl-CoA + CO2 + 2 H+ <=> 2 Oxidized ferredoxin + Pyruvate + CoA (R01196, EC 1.2.7.1, 1.2.7.11). Catalysed by 2-oxoglutarate/2-oxoacid ferredoxin oxidoreductase subunit alpha: Q3Y49_14550; 2-oxoglutarate/2-oxoacid ferredoxin oxidoreductase subunit beta: Q3Y49_14555; pyruvate-ferredoxin/flavodoxin oxidoreductase: Q3Y49_14505.
  Crotonoyl-CoA <=> (S)-3-Hydroxybutanoyl-CoA. (S)-3-Hydroxybutanoyl-CoA <=> Crotonoyl-CoA + H2O (R03026, EC 4.2.1.150, 4.2.1.17). Catalysed by enoyl-CoA hydratase: Q3Y49_11780; short-chain-enoyl-CoA hydratase: Q3Y49_09645.
  (S)-3-Hydroxybutanoyl-CoA <=> Acetoacetyl-CoA. (S)-3-Hydroxybutanoyl-CoA + NAD+ <=> Acetoacetyl-CoA + NADH + H+ (R01975, EC 1.1.1.35). Catalysed by 3-hydroxyacyl-CoA dehydrogenase: Q3Y49_02320.
  (S)-3-Hydroxybutanoyl-CoA <=> Acetoacetyl-CoA. (S)-3-Hydroxybutanoyl-CoA + NADP+ <=> Acetoacetyl-CoA + NADPH + H+ (R01976, EC 1.1.1.157). Catalysed by 3-hydroxybutyryl-CoA dehydrogenase: Q3Y49_13450, Q3Y49_05005, Q3Y49_05570.

This pathway is Butanoate metabolism - Marivirga harenae.
KEGG pathway mhaa00650
Class: Metabolism > Carbohydrate metabolism
